Organism: Solilutibacter tolerans. Proteins placed by automatic annotation (unreviewed entries).

Sub-pathway: isocitrate from oxaloacetate
Step 1 of 2: citrate synthase (unknown stereospecificity) (EC 2.3.3.16); citrate (Si)-synthase (EC 2.3.3.1). Genes: SAMN05421546_1640 (A0A1N6UF99)
  oxaloacetate + acetyl-CoA + H2O = citrate + CoA + H(+) [RHEA:16845]
Step 1 of 2: citrate synthase (unknown stereospecificity) (EC 2.3.3.16); citrate (Si)-synthase (EC 2.3.3.1); 2-methylcitrate synthase (EC 2.3.3.5). Genes: SAMN05421546_1363 (A0A1N6TFP6)
  oxaloacetate + acetyl-CoA + H2O = citrate + CoA + H(+) [RHEA:16845]
  propanoyl-CoA + oxaloacetate + H2O = (2S,3S)-2-methylcitrate + CoA + H(+) [RHEA:23780]
Step 2 of 2: aconitate hydratase (EC 4.2.1.3). Genes: SAMN05421546_2062 (A0A1N6WHU9)
  citrate = D-threo-isocitrate [RHEA:10336]
Step 2 of 2: aconitate hydratase (EC 4.2.1.3); 2-methylisocitrate dehydratase (EC 4.2.1.99). Genes: SAMN05421546_2063 (A0A1N6WHT9)
  citrate = D-threo-isocitrate [RHEA:10336]
  (2S,3R)-3-hydroxybutane-1,2,3-tricarboxylate = 2-methyl-cis-aconitate + H2O [RHEA:17941]

Sub-pathway: succinate from succinyl-CoA (ligase route)
Step 1 of 1: succinate--CoA ligase (ADP-forming) (EC 6.2.1.5); succinate--CoA ligase (GDP-forming) (EC 6.2.1.4). Genes: sucC (SAMN05421546_0230, A0A1N6NEJ0), sucD (SAMN05421546_0231, A0A1N6NER1)
  succinate + ATP + CoA = succinyl-CoA + ADP + phosphate [RHEA:17661]
  GTP + succinate + CoA = succinyl-CoA + GDP + phosphate [RHEA:22120]

Sub-pathway: fumarate from succinate (eukaryal route)
Step 1 of 1: succinate dehydrogenase (EC 1.3.5.1). Genes: SAMN05421546_2270 (A0A1N6XLF8)
  a quinone + succinate = fumarate + a quinol [RHEA:40523]

Sub-pathway: (S)-malate from fumarate
Step 1 of 1: fumarate hydratase (EC 4.2.1.2). Genes: fumC (SAMN05421546_1992, A0A1N6W8H4)
  (S)-malate = fumarate + H2O [RHEA:12460]

Not placed at a step:
Other members. Genes: SAMN05421546_2269 (A0A1N6XL23)

Pathway: tricarboxylic acid cycle (carbohydrate metabolism) in Solilutibacter tolerans.
